# Cell cycle organisation > mitosis and meiosis > chromosome segregation

Organism: Daucus carota
Source: MapMan bin assignment (PLAZA 5.0)

Cell cycle organisation > mitosis and meiosis > chromosome segregation > prospindle assembly factor (TPX2) (1):
DCAR_021255

Cell cycle organisation > mitosis and meiosis > chromosome segregation > centromere assembly and maintenance (6):
DCAR_020589 DCAR_028787 DCAR_014253 DCAR_006879 DCAR_019054 DCAR_013235

Cell cycle organisation > mitosis and meiosis > chromosome segregation > kinetochore proteins (10):
DCAR_029239, DCAR_009558, DCAR_018676, DCAR_029598, DCAR_015367, DCAR_021575, DCAR_004467, DCAR_006706, DCAR_026304, DCAR_018675

Cell cycle organisation > mitosis and meiosis > chromosome segregation > microtubule destabilizing motor protein (Kinesin-13) (5):
- DCAR_016217
- DCAR_023057
- DCAR_027071
- DCAR_028711
- DCAR_030524

Identifier: 13.3.2
Parent bin: Cell cycle organisation > mitosis and meiosis
Child terms with annotated genes: Cell cycle organisation > mitosis and meiosis > chromosome segregation > prospindle assembly factor (TPX2) (1); Cell cycle organisation > mitosis and meiosis > chromosome segregation > centromere assembly and maintenance (6); Cell cycle organisation > mitosis and meiosis > chromosome segregation > kinetochore proteins (10); Cell cycle organisation > mitosis and meiosis > chromosome segregation > microtubule destabilizing motor protein (Kinesin-13) (5)
